Xylene degradation - Aquincola tertiaricarbonis
KEGG pathway ater00622
Organism: Aquincola tertiaricarbonis (Prokaryotes > Bacteria > Betaproteobacteria > Aquincola)
The steps and any description are KEGG's general ones. This genome's genes are matched to them by orthology.
Class: Metabolism > Xenobiotics biodegradation and metabolism

[Reactions]
  p-Tolualdehyde => Toluate. p-Tolualdehyde + NADP+ + H2O <=> Toluate + NADPH + H+ (R05289, EC 1.2.1.28). Catalysed by benzaldehyde dehydrogenase (NAD): MW290_24820.
  2-Methylbenzaldehyde => o-Toluate. 2-Methylbenzaldehyde + NADP+ + H2O <=> o-Toluate + NADPH + H+ (R05663, EC 1.2.1.28). Catalysed by benzaldehyde dehydrogenase (NAD): MW290_24820.
  3-Methylbenzaldehyde => m-Methylbenzoate. 3-Methylbenzaldehyde + NADP+ + H2O <=> m-Methylbenzoate + NADPH + H+ (R05664, EC 1.2.1.28). Catalysed by benzaldehyde dehydrogenase (NAD): MW290_24820.
  2-Hydroxy-5-methyl-cis,cis-muconate <=> 2-Oxo-5-methyl-cis-muconate (R05389, EC 5.3.2.6). Catalysed by 4-oxalocrotonate tautomerase: MW290_07845, MW290_11330, MW290_29410.
